NAD(+) biosynthesis in Microbacterium protaetiae

Class: Cofactor biosynthesis. Proteins placed by automatic annotation (unreviewed entries).

Sub-pathway: iminoaspartate from L-aspartate (oxidase route)
Step 1 of 1: L-aspartate oxidase (EC 1.4.3.16). Genes: nadB (ET475_13980, A0A4P6EGG1)
  L-aspartate + O2 = iminosuccinate + H2O2 [RHEA:25876]

Sub-pathway: nicotinate D-ribonucleotide from nicotinate
Step 1 of 1: nicotinate phosphoribosyltransferase (EC 6.3.4.21). Genes: ET475_14395 (A0A4P6EST3)
  5-phospho-alpha-D-ribose 1-diphosphate + nicotinate + ATP + H2O = nicotinate beta-D-ribonucleotide + ADP + phosphate + diphosphate [RHEA:36163]

Sub-pathway: quinolinate from L-kynurenine
Step 2 of 3: kynureninase (EC 3.7.1.3). Genes: ET475_08025 (A0A4P6EIF5)
  3-hydroxy-L-kynurenine + H2O = 3-hydroxyanthranilate + L-alanine + H(+) [RHEA:25143]
  L-kynurenine + H2O = anthranilate + L-alanine + H(+) [RHEA:16813]

Sub-pathway: quinolinate from iminoaspartate
Step 1 of 1: quinolinate synthase (EC 2.5.1.72). Genes: nadA (ET475_13985, A0A4P6ELA1)
  iminosuccinate + dihydroxyacetone phosphate = quinolinate + phosphate + 2 H2O + H(+) [RHEA:25888]

Sub-pathway: nicotinate D-ribonucleotide from quinolinate
Step 1 of 1: nicotinate-nucleotide diphosphorylase (carboxylating) (EC 2.4.2.19). Genes: ET475_13975 (A0A4P6EFC1)
  nicotinate beta-D-ribonucleotide + CO2 + diphosphate = quinolinate + 5-phospho-alpha-D-ribose 1-diphosphate + 2 H(+) [RHEA:12733]

Sub-pathway: deamido-NAD(+) from nicotinate D-ribonucleotide
Step 1 of 1: nicotinate-nucleotide adenylyltransferase (EC 2.7.7.18). Genes: nadD (ET475_16605, A0A4P6EGK1)
  nicotinate beta-D-ribonucleotide + ATP + H(+) = deamido-NAD(+) + diphosphate [RHEA:22860]

Sub-pathway: NAD(+) from deamido-NAD(+) (L-Gln route)
Step 1 of 1: NAD(+) synthase (glutamine-hydrolyzing) (EC 6.3.5.1). Genes: nadE (ET475_10540, A0A4P6EDM8)
  deamido-NAD(+) + L-glutamine + ATP + H2O = L-glutamate + AMP + diphosphate + NAD(+) + H(+) [RHEA:24384]
